Pyridoxine 5'-phosphate biosynthesis in Silvanigrella aquatica

Class: Cofactor biosynthesis. Proteins placed by automatic annotation (unreviewed entries).

Sub-pathway: pyridoxine 5'-phosphate from D-erythrose 4-phosphate
Step 3 of 5: phosphoserine transaminase (EC 2.6.1.52). Genes: serC (AXG55_12810, A0A1L4D3E8)
  4-(phosphooxy)-L-threonine + 2-oxoglutarate = (R)-3-hydroxy-2-oxo-4-phosphooxybutanoate + L-glutamate [RHEA:16573]
  O-phospho-L-serine + 2-oxoglutarate = 3-phosphooxypyruvate + L-glutamate [RHEA:14329]
